D-alanine biosynthesis in Streptococcus henryi

Class: Amino-acid biosynthesis. Proteins placed by automatic annotation (unreviewed entries).

Sub-pathway: D-alanine from L-alanine
Step 1 of 1: alanine racemase (EC 5.1.1.1). Genes: SAMN02910293_01840 (A0A1G6CX60)
  L-alanine = D-alanine [RHEA:20249]
